A KEGG organism pathway
Organism: Burkholderia mallei NCTC 10247 (Prokaryotes > Bacteria > Betaproteobacteria > Burkholderia)
Genes are placed on KEGG's reference pathway by orthology. The organism may not use every step.

Reaction sequence 1
1. L-Aspartate => 4-Phospho-L-aspartate. ATP + L-Aspartate <=> ADP + 4-Phospho-L-aspartate (R00480, EC 2.7.2.4). Catalysed by aspartate kinase: BM44_1713.
2. 4-Phospho-L-aspartate => L-Aspartate 4-semialdehyde. L-Aspartate 4-semialdehyde + Orthophosphate + NADP+ <=> 4-Phospho-L-aspartate + NADPH + H+ (R02291, EC 1.2.1.11). Catalysed by aspartate-semialdehyde dehydrogenase: asd (BM44_3238).
3. L-Aspartate 4-semialdehyde => (2S,4S)-4-Hydroxy-2,3,4,5-tetrahydrodipicolinate. L-Aspartate 4-semialdehyde + Pyruvate <=> (2S,4S)-4-Hydroxy-2,3,4,5-tetrahydrodipicolinate + H2O (R10147, EC 4.3.3.7). Catalysed by 4-hydroxy-tetrahydrodipicolinate synthase: dapA (BM44_1693), BM44_2716.
4. (2S,4S)-4-Hydroxy-2,3,4,5-tetrahydrodipicolinate => 2,3,4,5-Tetrahydrodipicolinate. 2,3,4,5-Tetrahydrodipicolinate + NAD+ + H2O <=> (2S,4S)-4-Hydroxy-2,3,4,5-tetrahydrodipicolinate + NADH + H+ (R04198, EC 1.17.1.8). Catalysed by 4-hydroxy-tetrahydrodipicolinate reductase: dapB (BM44_678). Alternatively: 2,3,4,5-Tetrahydrodipicolinate + NADP+ + H2O <=> (2S,4S)-4-Hydroxy-2,3,4,5-tetrahydrodipicolinate + NADPH + H+ (R04199, EC 1.17.1.8). Catalysed by 4-hydroxy-tetrahydrodipicolinate reductase: dapB.
5. 2,3,4,5-Tetrahydrodipicolinate => N-Succinyl-2-L-amino-6-oxoheptanedioate. Succinyl-CoA + 2,3,4,5-Tetrahydrodipicolinate + H2O <=> CoA + N-Succinyl-2-L-amino-6-oxoheptanedioate (R04365, EC 2.3.1.117). Catalysed by 2,3,4,5-tetrahydropyridine-2,6-dicarboxylate N-succinyltransferase: dapD (BM44_1788).
6. N-Succinyl-2-L-amino-6-oxoheptanedioate <=> N-Succinyl-LL-2,6-diaminoheptanedioate. N-Succinyl-LL-2,6-diaminoheptanedioate + 2-Oxoglutarate <=> N-Succinyl-2-L-amino-6-oxoheptanedioate + L-Glutamate (R04475, EC 2.6.1.17). Catalysed by acetylornithine/N-succinyldiaminopimelate aminotransferase: BM44_1509, argD (BM44_2726); N-succinyldiaminopimelate aminotransferase: dapC (BM44_1789).
7. N-Succinyl-LL-2,6-diaminoheptanedioate => LL-2,6-Diaminoheptanedioate. N-Succinyl-LL-2,6-diaminoheptanedioate + H2O <=> Succinate + LL-2,6-Diaminoheptanedioate (R02734, EC 3.5.1.18). Catalysed by succinyl-diaminopimelate desuccinylase: dapE (BM44_1786).
8. LL-2,6-Diaminoheptanedioate <=> meso-2,6-Diaminoheptanedioate (R02735, EC 5.1.1.7). Catalysed by diaminopimelate epimerase: dapF (BM44_3092).
9. meso-2,6-Diaminoheptanedioate => L-Lysine. meso-2,6-Diaminoheptanedioate <=> L-Lysine + CO2 (R00451, EC 4.1.1.20). Catalysed by diaminopimelate decarboxylase: lysA (BM44_3067), BM44_454, BM44_4921.

Further reactions
  2-Oxoadipate <=> L-2-Aminoadipate. L-2-Aminoadipate + 2-Oxoglutarate <=> 2-Oxoadipate + L-Glutamate (R01939, EC 2.6.1.39). Catalysed by 2-aminoadipate transaminase: BM44_2711, BM44_4654.
  meso-2,6-Diaminoheptanedioate => UDP-N-acetylmuramoyl-L-alanyl-gamma-D-glutamyl-meso-2,6-diaminopimelate. ATP + UDP-N-acetylmuramoyl-L-alanyl-D-glutamate + meso-2,6-Diaminoheptanedioate <=> ADP + Orthophosphate + UDP-N-acetylmuramoyl-L-alanyl-gamma-D-glutamyl-meso-2,6-diaminopimelate (R02788, EC 6.3.2.13). Catalysed by UDP-N-acetylmuramoyl-L-alanyl-D-glutamate--2,6-diaminopimelate ligase: murE (BM44_142).
  UDP-N-acetylmuramoyl-L-alanyl-gamma-D-glutamyl-meso-2,6-diaminopimelate => UDP-N-acetylmuramoyl-L-alanyl-D-glutamyl-6-carboxy-L-lysyl-D-alanyl-D-alanine. ATP + UDP-N-acetylmuramoyl-L-alanyl-gamma-D-glutamyl-meso-2,6-diaminopimelate + D-Alanyl-D-alanine <=> ADP + Orthophosphate + UDP-N-acetylmuramoyl-L-alanyl-D-glutamyl-6-carboxy-L-lysyl-D-alanyl-D-alanine (R04617, EC 6.3.2.10). Catalysed by UDP-N-acetylmuramoyl-tripeptide--D-alanyl-D-alanine ligase: murF (BM44_141).
  L-Homoserine <=> L-Aspartate 4-semialdehyde. L-Homoserine + NAD+ <=> L-Aspartate 4-semialdehyde + NADH + H+ (R01773, EC 1.1.1.3). Catalysed by homoserine dehydrogenase: BM44_1955.
  L-Homoserine <=> L-Aspartate 4-semialdehyde. L-Homoserine + NADP+ <=> L-Aspartate 4-semialdehyde + NADPH + H+ (R01775, EC 1.1.1.3). Catalysed by homoserine dehydrogenase: BM44_1955.

Name of this pathway: Lysine biosynthesis - Burkholderia mallei NCTC 10247
KEGG pathway bmaz00300
Class: Metabolism > Amino acid metabolism

Modules complete in this genome
  Lysine biosynthesis, succinyl-DAP pathway, aspartate => lysine (M00016)
